One subsystem of 1973155.3 (emmamglass/bacterialvaginosis_interactions), a genome-scale metabolic model of Gardnerella sp. DNF01162: 4 reactions and 3 genes.
The model file names no subsystems; reactions are grouped by the subsystem or pathway that their identifiers have in BiGG, VMH, KEGG or MetaCyc, so a group may be only a fragment of its pathway.
Gene identifiers with a prefix, such as gva:HMPREF0424_0288, appear to be sequence matches in KEGG and can belong to other species.

reaction | equation | compartment | EC | gene rule | PMID
ATP:riboflavin 5'-phosphotransferase | Riboflavin + ATP <-> FMN + ADP | cytosol | 2.7.1.26 | gva:HMPREF0424_0288 or sbr:SY1_23010 | -
ATP:FMN adenylyltransferase | ATP + FMN -> FAD + PPi | cytosol | 2.7.7.2 | gva:HMPREF0424_0288 or sbr:SY1_23010 | -
5-amino-6-(5-phosphoribitylamino)uracil phosphatase | 5-Amino-6--5-phosphoribitylaminouracil + H2O -> 4--1-D-Ribitylamino-5-aminouracil + Phosphate | cytosol | 3.1.3.-, 3.1.3.104 | palb:EJC50_16670 | -
FAD nucleotidohydrolase | FAD + H2O -> FMN + AMP + 2 H+ | cytosol | 3.6.1.18, 3.6.1.9 | - | -

Subsystem: Riboflavin metabolism